Clusters of the STRING functional association network
Organism: Bacteroides caccae

Pyrimidine nucleobase metabolic process, and D-ala D-ala ligase C-terminus: pyrC, pyrI, pyrB, carA, carB_2
Mixed, incl. Starch and sucrose metabolism, and Proton-transporting two-sector ATPase complex: bglX_1, CUO52335.1, CUO52398.1, CUO52428.1, sglT_1, CUO54550.1, xynC, bglB_1, CUO96222.1, slrP, CUO96305.1, yopM, CUO96388.1, CUO96412.1, CUO96444.1, CUO96501.1, CUP11383.1, CUP17552.1, tabA, glgB, CUP36617.1, CUP36750.1, exo-4, CUP36841.1, CUP36892.1, CUP36957.1, bglX_3, CUP37049.1, CUP37134.1, pulA, yicI_2, CUP66416.1, CUP69723.1, CUP69750.1, CUP69778.1, CUP69800.1, CUP74903.1, mshA_5, CUP74976.1, glgA1, gluP, bglX_4, malQ, CUQ09070.1, malP_2, CUQ25426.1, ntpK, CUQ25471.1, CUQ25497.1, ntpB, atpA_2, CUQ25581.1, CUQ25606.1
Mixed, incl. Glycogen metabolic process, and Proton-transporting two-sector ATPase complex: CUO96222.1, slrP, CUO96305.1, yopM, CUO96388.1, CUO96412.1, CUO96444.1, CUO96501.1, CUP17552.1, tabA, glgB, pulA, CUP74903.1, mshA_5, CUP74976.1, glgA1, malQ, malP_2, CUQ25426.1, ntpK, CUQ25471.1, CUQ25497.1, ntpB, atpA_2, CUQ25581.1, CUQ25606.1
Proton-transporting two-sector ATPase complex, and Listeria monocytogenes entry into host cells: CUO96222.1, slrP, CUO96305.1, yopM, CUO96388.1, CUO96412.1, CUO96444.1, CUO96501.1, ntpK, CUQ25471.1, CUQ25497.1, ntpB, atpA_2, CUQ25581.1, CUQ25606.1
Listeria monocytogenes entry into host cells, and Putative binding domain, N-terminal: CUO96222.1, slrP, CUO96305.1, yopM, CUO96388.1
ATP synthase alpha/beta family, nucleotide-binding domain, and Proton-transporting two-sector ATPase complex, proton-transporting domain: ntpK, CUQ25471.1, CUQ25497.1, ntpB, atpA_2
Mixed, incl. Glycogen metabolic process, and YhcH/YjgK/YiaL: CUP17552.1, tabA, glgB, pulA, CUP74903.1, mshA_5, CUP74976.1, glgA1, malQ, malP_2, CUQ25426.1
Glycogen metabolic process, and Carbohydrate phosphorylase: CUP74903.1, mshA_5, CUP74976.1, malP_2, CUQ25426.1
Mixed, incl. Starch and sucrose metabolism, and Alpha-L-rhamnosidase C-terminal domain: bglX_1, CUO52335.1, CUO52398.1, CUO52428.1, sglT_1, CUO54550.1, xynC, bglB_1, CUP11383.1, CUP36617.1, CUP36750.1, exo-4, CUP36841.1, CUP36892.1, CUP36957.1, bglX_3, CUP37049.1, CUP37134.1, yicI_2, CUP66416.1, gluP, bglX_4, CUQ09070.1
Mixed, incl. Glycoside hydrolase 97  , and Glycosyl hydrolase family 3 C-terminal domain: bglX_1, CUO52335.1, CUO52398.1, CUO52428.1, CUP11383.1, yicI_2, CUP66416.1, gluP, bglX_4, CUQ09070.1
Glycoside hydrolase 97  , and Glycoside hydrolase family 31: CUP11383.1, yicI_2, CUP66416.1, bglX_4, CUQ09070.1
Alpha-L-rhamnosidase C-terminal domain, and N-acetyl-beta-D-galactosaminidase activity: CUP36617.1, CUP36750.1, exo-4, CUP36841.1, CUP36892.1
Pyrimidine metabolism: deoD, yfkN, udk_1, surE, rluB, der, upp, tadA_1, tdk, yfnB, pyrH, cmk, cdd, punA, CUQ14358.1, yhcR, udk_2
Mostly uncharacterized, incl. PhoH-like protein, and Protein of unknown function DUF3332: CUO73999.1, CUO74032.1, CUO74102.1, CUO74139.1, CUP19019.1, CUP19048.1, CUP19097.1, nlpE_1, CUP19187.1, CUP27246.1, phoH
Mixed, incl. Protein of unknown function DUF3332, and NlpE N-terminal domain: CUP19019.1, CUP19048.1, CUP19097.1, nlpE_1, CUP19187.1
Pyrimidine metabolism: deoD, yfkN, udk_1, surE, upp, tadA_1, tdk, yfnB, pyrH, cdd, punA, udk_2
Mixed, incl. Inorganic anion transmembrane transport, and Sigma-70, region 4: ypjD, dtd, sigV, CUO67466.1, CUO67497.1, CUO67560.1, CUO67595.1, CUO80834.1, CUO80873.1, rpoE_4, CUO80987.1, crcB, arnC_2, rpoE_5, CUO95346.1, CUO95352.1, clcA, CUP03640.1, CUP03668.1, CUP03707.1, rpoE_7, CUP03776.1, CUQ06793.1, cca
Mostly uncharacterized, incl. Inorganic anion transmembrane transport, and Lipid A 3-O-deacylase (PagL): sigV, CUO67466.1, CUO67497.1, CUO67560.1, CUO67595.1, CUO80834.1, CUO80873.1, rpoE_4, CUO80987.1, crcB, clcA, CUP03640.1, CUP03668.1, CUP03707.1, rpoE_7, CUP03776.1
Mixed, incl. Lipid A 3-O-deacylase (PagL), and Inorganic anion transmembrane transport: sigV, CUO67466.1, CUO67497.1, CUO67560.1, CUO67595.1, CUO80834.1, CUO80873.1, rpoE_4, CUO80987.1, crcB
Mixed, incl. Inorganic anion transmembrane transport, and Sigma-70, region 4: CUO80834.1, CUO80873.1, rpoE_4, CUO80987.1, crcB
Phosphorylase superfamily, and UMP salvage: deoD, yfkN, udk_1, cdd, punA
Mixed, incl. Lipid A 3-O-deacylase (PagL), and Sigma-70, region 4: sigV, CUO67466.1, CUO67497.1, CUO67560.1, CUO67595.1
Mixed, incl. RNA polymerase sigma factor 70, ECF, conserved site, and Outer membrane protein beta-barrel domain 3: CUP03640.1, CUP03668.1, CUP03707.1, rpoE_7, CUP03776.1
Mixed, incl. Mannosylation, and D-amino acid metabolic process: ypjD, dtd, arnC_2, rpoE_5, CUO95346.1, CUO95352.1, CUQ06793.1, cca
Mixed, incl. NlpE N-terminal domain, and Lin1244/Lin1753-like, N-terminal: CUO85828.1, CUO85870.1, CUO85908.1, CUQ26143.1, CUQ26165.1, nlpE_2, CUQ26240.1
Mixed, incl. Type 1 protein exporter, and Lipoprotein: isiB, acm, CUO94744.1, CUO94787.1, CUO94819.1, CUO94900.1, CUO94930.1, CUO95038.1, CUO95067.1, CUO95105.1, CUO95129.1, acrR, CUP96233.1, CUP96268.1, CUP96300.1, CUP96327.1, CUP97713.1, cirA_2, CUP97773.1, CUP97796.1, CUP97826.1, CUP97860.1, CUP97887.1, CUQ01520.1, cirA_3, CUQ01578.1, CUQ01606.1, CUQ01634.1, msbA_2, irtA, CUQ01737.1, zupT, CUQ01794.1, CUQ01822.1, CUQ01856.1, sdcS_2, CUQ19000.1, CUQ19025.1, CUQ19045.1, CUQ19070.1, cobN, cirA_4, CUQ19150.1, CUQ19172.1, CUQ19312.1, fldA, CUQ19351.1
Mostly uncharacterized, incl. Type 1 protein exporter, and FMN binding: isiB, acrR, CUP96233.1, CUP96268.1, CUP96300.1, CUP96327.1, CUP97713.1, cirA_2, CUP97773.1, CUP97796.1, CUP97826.1, CUP97860.1, CUP97887.1, CUQ01520.1, cirA_3, CUQ01578.1, CUQ01606.1, CUQ01634.1, msbA_2, irtA, CUQ01737.1, zupT, CUQ01794.1, CUQ01822.1, CUQ01856.1, sdcS_2, CUQ19000.1, CUQ19025.1, CUQ19045.1, CUQ19070.1, cobN, cirA_4, CUQ19150.1, CUQ19172.1, CUQ19312.1, fldA, CUQ19351.1
Mixed, incl. Type 1 protein exporter, and DNA-binding HTH domain, TetR-type: acrR, CUP96233.1, CUP96268.1, CUP96300.1, CUP96327.1, CUQ01520.1, cirA_3, CUQ01578.1, CUQ01606.1, CUQ01634.1, msbA_2, irtA, CUQ01737.1, zupT, CUQ01794.1, CUQ01822.1, CUQ01856.1, sdcS_2, CUQ19000.1, CUQ19025.1, CUQ19045.1, CUQ19070.1, cobN, cirA_4, CUQ19150.1, CUQ19172.1
Mixed, incl. Type 1 protein exporter, and TonB-dependent receptor-like: CUQ01520.1, cirA_3, CUQ01578.1, CUQ01606.1, CUQ01634.1, msbA_2, irtA, CUQ01737.1, zupT, sdcS_2, CUQ19000.1, CUQ19025.1, CUQ19045.1, CUQ19070.1, cobN, cirA_4, CUQ19150.1, CUQ19172.1
Mixed, incl. Type 1 protein exporter, and Patched family: CUQ01520.1, cirA_3, CUQ01578.1, CUQ01606.1, CUQ01634.1, msbA_2, irtA, CUQ01737.1, zupT, sdcS_2
Type 1 protein exporter, and Patched family: CUQ01606.1, CUQ01634.1, msbA_2, irtA, CUQ01737.1
Mixed, incl. MotA/TolQ/ExbB proton channel, and Porphyrin and chlorophyll metabolism: CUQ19025.1, CUQ19045.1, CUQ19070.1, cobN, cirA_4
Type 1 protein exporter, and Methyltransferase domain: acrR, CUP96233.1, CUP96268.1, CUP96300.1, CUP96327.1
Mixed, incl. HmuY protein, and PepSY-associated TM protein: cirA_2, CUP97773.1, CUP97826.1, CUP97860.1, CUP97887.1
Mixed, incl. TusA-like domain, and Phosphate acyltransferases: acm, CUO94900.1, CUO94930.1, CUO95038.1, CUO95067.1, CUO95105.1, CUO95129.1
Mixed, incl. Conjugation system ATPase, TraG, and Secretion: CUP64953.1, CUP64991.1, CUP65028.1, CUP65064.1, CUP65270.1, CUP65299.1, CUP65404.1, traC_2, CUP65463.1, CUP65504.1, CUP65556.1, traE_2, CUP65877.1, CUP65912.1, CUP65948.1, CUP66057.1, CUP66090.1, CUP66161.1, CUP66194.1, traQ, CUP69077.1, CUP69097.1, traM, CUP69181.1, CUP69212.1, CUP69242.1, virB4, traF_2, traE_3, CUP69492.1, CUP69528.1, CUP69556.1, CUP69585.1, CUP99267.1, CUQ00757.1, CUQ00823.1, traN, CUQ00883.1, CUQ00965.1, traJ, CUQ01057.1, CUQ01124.1, CUQ01155.1, CUQ01189.1, traE_4, CUQ03453.1, CUQ03480.1, CUQ03518.1, CUQ03545.1
Mixed, incl. Conjugation system ATPase, TraG, and Secretion: CUP65270.1, CUP65299.1, CUP65404.1, traC_2, CUP65463.1, CUP65504.1, CUP65556.1, traE_2, CUP65877.1, CUP65912.1, CUP65948.1, traQ, CUP69077.1, CUP69097.1, traM, CUP69181.1, CUP69212.1, CUP69242.1, virB4, traF_2, traE_3, CUP69492.1, CUP69528.1, CUP69556.1, CUP69585.1, CUQ00757.1, CUQ00823.1, traN, CUQ00883.1, CUQ00965.1, traJ, CUQ01057.1, CUQ01124.1, CUQ01155.1, CUQ01189.1, traE_4, CUQ03453.1, CUQ03480.1, CUQ03518.1, CUQ03545.1
Mixed, incl. Conjugation system ATPase, TraG, and YWFCY domain: CUP65270.1, CUP65299.1, CUP65404.1, traC_2, CUP65463.1, CUP65504.1, CUP65556.1, traE_2, CUP65877.1, CUP65912.1, CUP65948.1, CUQ00757.1, CUQ00823.1, traN, CUQ00883.1, CUQ00965.1, traJ, CUQ01057.1, CUQ01124.1, CUQ01155.1, CUQ01189.1, traE_4, CUQ03518.1, CUQ03545.1
Mixed, incl. Conjugation system ATPase, TraG, and YWFCY domain: CUP65270.1, CUP65299.1, CUP65404.1, traC_2, CUP65463.1, CUP65504.1, CUP65556.1, traE_2, CUP65877.1, CUP65912.1, CUP65948.1, CUQ01124.1, CUQ01155.1, CUQ01189.1, traE_4, CUQ03518.1, CUQ03545.1
Conjugation system ATPase, TraG, and Domain of unknown function, B. Theta Gene description (DUF3875): CUP65404.1, traC_2, CUP65463.1, CUP65504.1, CUP65556.1, traE_2
